Vradi04g02860 targets
Vigna radiata, PlantRegMap

Method: promoter motif matches that lie in conserved elements or pass the FunTFBS conservation filter

Targets with a functional binding site (FunTFBS) (7):
Vradi09g03650, Vradi07g21560, Vradi05g18000, Vradi07g28300, Vradi05g17550, Vradi07g29620, Vradi11g03250

Targets with a motif in a conserved element (78):
Vradi0043s00200, Vradi0048s00470, Vradi0083s00740, Vradi0134s00150, Vradi0183s00280, Vradi01g00970, Vradi01g02020, Vradi01g03950, Vradi01g06760, Vradi01g09370, Vradi01g14540, Vradi0228s00080, Vradi0273s00120, Vradi02g01340, Vradi02g01380, Vradi02g02790, Vradi02g04320, Vradi02g04710, Vradi02g05630, Vradi02g05930, Vradi02g09390, Vradi02g12130, Vradi0365s00010, Vradi03g00990, Vradi03g02120,
Vradi03g02550, Vradi03g03560, Vradi03g05000, Vradi03g08450, Vradi03g08710, Vradi03g09270, Vradi03g09900, Vradi04g07910, Vradi05g07370, Vradi05g08130, Vradi05g09440, Vradi05g11680, Vradi05g13620, Vradi05g17360, Vradi05g17620, Vradi05g17740, Vradi06g00490, Vradi06g01860, Vradi06g02320, Vradi06g05860, Vradi06g13100, Vradi06g13530, Vradi06g14730, Vradi07g02020, Vradi07g12150,
Vradi07g13260, Vradi07g16320, Vradi07g19400, Vradi07g20590, Vradi07g27020, Vradi07g27090, Vradi07g27450, Vradi07g28760, Vradi07g29630, Vradi08g02980, Vradi08g04020, Vradi08g06910, Vradi08g11050, Vradi08g13200, Vradi08g14370, Vradi08g16550, Vradi08g17100, Vradi08g19820, Vradi08g21410, Vradi09g00460, Vradi09g02400, Vradi09g05270, Vradi10g00670, Vradi10g03140, Vradi10g08650,
Vradi10g10400, Vradi11g03700, Vradi11g05070
